EMBL GEMs Phenylobacterium zucineum HLK1: Oxidative Phosphorylation
Organism: Phenylobacterium zucineum HLK1
22 reactions and 30 genes.
The model file names no subsystems; reactions are grouped by the subsystem or pathway that their identifiers have in BiGG, VMH, KEGG or MetaCyc, so a group may be only a fragment of its pathway.

1. Cytochrome oxidase bd (ubiquinol-8: 2 protons) (periplasm)
   2 H+ [cytosol] + 0.5 O2 [cytosol] + Ubiquinol-8 [cytosol] -> H2O [cytosol] + Ubiquinone-8 [cytosol] + 2 H+ [periplasm]
   Genes: WP_012523745.1 and WP_012523746.1

2. Glucose dehydrogenase (ubiquinone-8 as acceptor)
   Ubiquinone-8 [cytosol] + D-Glucose [extracellular space] + H2O [extracellular space] -> Ubiquinol-8 [cytosol] + D-Gluconate [extracellular space] + H+ [extracellular space]
   Genes: WP_012522145.1

3. Glucose dehydrogenase (ubiquinone-8 as acceptor) (periplasm)
   Ubiquinone-8 [cytosol] + D-Glucose [periplasm] + H2O [periplasm] -> Ubiquinol-8 [cytosol] + D-Gluconate [periplasm] + H+ [periplasm]
   Genes: WP_012521173.1 or WP_012522145.1 or WP_012523047.1

4. L-Lactate dehydrogenase (ubiquinone), EC 1.1.2.3
   L-Lactate + Ubiquinone-8 -> Pyruvate + Ubiquinol-8  (cytosol)
   Genes: WP_012521701.1

5. NADH dehydrogenase (ubiquinone-8 )
   H+ + NADH + Ubiquinone-8 -> NAD+ + Ubiquinol-8  (cytosol)
   Genes: WP_012522344.1

6. NADPH Quinone Reductase (Ubiquinone-8)
   H+ + NADPH + Ubiquinone-8 -> NADP+ + Ubiquinol-8  (cytosol)
   Genes: WP_012523212.1 or WP_012524077.1

7. NAD transhydrogenase, EC 1.6.1.3
   NAD+ + NADPH -> NADH + NADP+  (cytosol)
   Genes: WP_012523648.1 and WP_012523650.1

8. Nitrate reductase (Ubiquinol-8)
   2 H+ [cytosol] + Nitrate [cytosol] + Ubiquinol-8 [cytosol] -> H2O [cytosol] + Nitrite [cytosol] + Ubiquinone-8 [cytosol] + 2 H+ [extracellular space]
   Genes: WP_012521247.1 and WP_012521248.1 and WP_012521249.1 and WP_012521250.1

9. Nitrite Reductase (NADH), EC 1.7.1.4
   5 H+ + 3 NADH + Nitrite -> 2 H2O + 3 NAD+ + Ammonium  (cytosol)
   Genes: WP_012521531.1 and WP_086004026.1

10. Nitrate reductase (Ubiquinol-8) (periplasm)
   2 H+ [cytosol] + Nitrate [cytosol] + Ubiquinol-8 [cytosol] -> H2O [cytosol] + Nitrite [cytosol] + Ubiquinone-8 [cytosol] + 2 H+ [periplasm]
   Genes: WP_012521247.1 and WP_012521248.1 and WP_012521249.1 and WP_012521250.1

11. QRr
   H+ + NADPH + Ubiquinone -> NADP+ + Ubiquinol  (cytosol)
   Genes: WP_086004043.1

12. Tetrathionate Dehydrogenase ubiquinone 8  periplasm
   Ubiquinol-8 [cytosol] + Tetrathionate [periplasm] -> Ubiquinone-8 [cytosol] + 2 H+ [periplasm] + 2 Thiosulfate [periplasm]

13. NAD(P) transhydrogenase, EC 1.6.1.1
   NADH [cytosol] + NADP+ [cytosol] + 2 H+ [extracellular space] -> 2 H+ [cytosol] + NAD+ [cytosol] + NADPH [cytosol]
   Genes: WP_012523648.1 and WP_012523650.1

14. NAD(P) transhydrogenase (periplasm), EC 1.6.1.1
   NADH [cytosol] + NADP+ [cytosol] + 2 H+ [periplasm] -> 2 H+ [cytosol] + NAD+ [cytosol] + NADPH [cytosol]
   Genes: WP_012523648.1 and WP_012523650.1

15. Thioredoxin reductase (NADPH), EC 1.8.1.9
   H+ + NADPH + Oxidized thioredoxin -> NADP+ + Reduced thioredoxin  (cytosol)
   Genes: WP_012520314.1 or WP_012520631.1 or WP_012523150.1 or WP_012523272.1 or WP_012523590.1 or (WP_012520314.1 and WP_012523150.1) or (WP_012520581.1 and WP_012523150.1) or (WP_012520761.1 and WP_012523150.1)

16. CYO1a
   2 H+ [cytosol] + 2 Ferricytochrome c [cytosol] + Ubiquinol [cytosol] -> 2 H+ [extracellular space] + 2 Ferrocytochrome c C42H53FeN8O6S2 [cytosol] + Ubiquinone [cytosol]

17. CYO1b
   0.5 O2 + 2 Ferrocytochrome c C42H53FeN8O6S2 -> H2O + 2 Ferricytochrome c  (cytosol)
   Genes: WP_012521104.1 and WP_012521105.1 and WP_012521107.1 and WP_012521108.1

18. L-Lactate dehydrogenase (menaquinone), EC 1.1.2.3
   L-Lactate + Menaquinone 8 -> Menaquinol 8 + Pyruvate  (cytosol)
   Genes: WP_012521701.1

19. Nitrate reductase (Menaquinol-8)
   2 H+ [cytosol] + Menaquinol 8 [cytosol] + Nitrate [cytosol] -> H2O [cytosol] + Menaquinone 8 [cytosol] + Nitrite [cytosol] + 2 H+ [extracellular space]
   Genes: WP_012521247.1 and WP_012521248.1 and WP_012521249.1 and WP_012521250.1

20. NADH dehydrogenase (menaquinone-8 & 0 protons)
   H+ + Menaquinone 8 + NADH -> Menaquinol 8 + NAD+  (cytosol)
   Genes: WP_012521450.1

21. Nitrate reductase (Menaquinol-8) (periplasm)
   2 H+ [cytosol] + Menaquinol 8 [cytosol] + Nitrate [cytosol] -> H2O [cytosol] + Menaquinone 8 [cytosol] + Nitrite [cytosol] + 2 H+ [periplasm]
   Genes: WP_012521247.1 and WP_012521248.1 and WP_012521249.1 and WP_012521250.1

22. NADPH Quinone Reductase (Menaquinone-8)
   H+ + Menaquinone 8 + NADPH -> Menaquinol 8 + NADP+  (cytosol)
   Genes: WP_012521450.1